One subsystem of 2762557.3 (emmamglass/ProbioticsAndWomensHealth), a genome-scale metabolic model of Campylobacter massiliensis: 8 reactions and 9 genes.
The model file names no subsystems; reactions are grouped by the subsystem or pathway that their identifiers have in BiGG, VMH, KEGG or MetaCyc, so a group may be only a fragment of its pathway.
Gene identifiers with a prefix, such as crx:CRECT_0877, appear to be sequence matches in KEGG and can belong to other species.

1. 5-Formyltetrahydrofolate Cyclo-Ligase, EC 6.3.3.2
   5-Formyltetrahydrofolate + ATP -> 5-10-Methenyltetrahydrofolate + ADP + Phosphate  (cytosol)
   Genes: crx:CRECT_0877 or lpil:LIP_0154

2. Methenyltetrahydrofolate Cyclohydrolase, EC 3.5.4.9
   H+ + 10-Formyltetrahydrofolate <-> H2O + 5-10-Methenyltetrahydrofolate  (cytosol)
   Genes: crx:CRECT_1547

3. Methylenetetrahydrofolate Dehydrogenase (Nadp+), EC 1.5.1.5
   NADPH + 5-10-Methenyltetrahydrofolate <-> NADP + 5-10-Methylenetetrahydrofolate  (cytosol)
   Genes: crx:CRECT_1547

4. 5-Methyltetrahydrofolate:Nad+ Oxidoreductase, EC 1.5.1.20
   NADH + H+ + 5-10-Methylenetetrahydrofolate <-> 5-Methyltetrahydrofolate + NAD  (cytosol)
   Genes: cco:CCC13826_1834

5. 5,10-methylenetetrahydrofolate reductase (FADH)-(NADP), EC 1.5.1.20
   NADPH + H+ + 5-10-Methylenetetrahydrofolate <-> NADP + 5-Methyltetrahydrofolate  (cytosol)
   Genes: cco:CCC13826_1834

6. N2-Formyl-N1-(5-phospho-D-ribosyl)glycinamide formyltransferase, EC 2.1.2.2
   N-Formyl-GAR + 2 H+ + Tetrahydrofolate <-> GAR + H2O + 5-10-Methenyltetrahydrofolate  (cytosol)
   Genes: crx:CRECT_2270

7. Formate--Tetrahydrofolate Ligase, EC 6.3.4.3
   ATP + Formate + Tetrahydrofolate <-> ADP + Phosphate + 10-Formyltetrahydrofolate  (cytosol)
   Genes: asac:ATHSA_0965 or crx:CRECT_2031

8. 10-Formyltetrahydrofolate:L-methionyl-tRNA N-formyltransferase, EC 2.1.2.9
   L-Methionyl-tRNA + 10-Formyltetrahydrofolate <-> N-Formylmethionyl-tRNA + H+ + Tetrahydrofolate  (cytosol)
   Genes: crx:CRECT_2001 or esi:Exig_1926

Subsystem: One carbon pool by folate